D-alanine biosynthesis in Bordetella genomosp. 7

Class: Amino-acid biosynthesis. Proteins placed by automatic annotation (unreviewed entries).

Sub-pathway: D-alanine from L-alanine
Step 1 of 1: alanine racemase (EC 5.1.1.1). Genes: CAL19_11185 (A0A261QY10)
  L-alanine = D-alanine [RHEA:20249]
